MapMan bin: Coenzyme metabolism > tetrahydrofolate metabolism > tetrahydrofolate (THF) interconversions > 10-formyl-THF synthetase
Species: Davidia involucrata
Database: MapMan bin assignment (PLAZA 5.0)
Identifier: 7.5.7.1
Parent bin: Coenzyme metabolism > tetrahydrofolate metabolism > tetrahydrofolate (THF) interconversions

Genes assigned to this bin (1):
- Dinv36331
